L-alanine degradation via transaminase pathway in Phaeoacremonium minimum UCRPA7

Class: Amino-acid degradation. Proteins placed by automatic annotation (unreviewed entries).

Other members. Genes: UCRPA7_2697 (R8BQW9)
